EMBL GEMs Gynuella sunshinyii YC6258: Glycine, serine, alanine, and threonine metabolism
Organism: Gynuella sunshinyii YC6258
4 reactions and 4 genes.
The model file names no subsystems; reactions are grouped by the subsystem or pathway that their identifiers have in BiGG, VMH, KEGG or MetaCyc, so a group may be only a fragment of its pathway.

1. Glycine C acetyltransferase  irreversible, EC 2.3.1.37
   L-2-Amino-3-oxobutanoate + CoA -> Acetyl-CoA + Glycine  (cytosol)
   Genes: WP_044615251.1

2. HSDx, EC 1.1.1.3
   L-Homoserine + NAD+ <-> L-Aspartate 4-semialdehyde + H+ + NADH  (cytosol)
   Genes: WP_044617001.1

3. L-allo-Threonine Aldolase, EC 4.1.2.5
   L-Allo-threonine -> Acetaldehyde + Glycine  (cytosol)
   Genes: WP_044618877.1 or WP_044619067.1

4. Threonine aldolase, EC 4.1.2.5
   L-Threonine -> Acetaldehyde + Glycine  (cytosol)
   Genes: WP_044618877.1 or WP_044619067.1

Genes: WP_044615251.1, WP_044617001.1, WP_044618877.1, WP_044619067.1